Pathway: Purine metabolism - Siansivirga zeaxanthinifaciens
KEGG pathway sze00230
Organism: Siansivirga zeaxanthinifaciens (Prokaryotes > Bacteria > Bacteroidota > Siansivirga)
Projected from a reference pathway through KEGG orthologs, so not all of it need apply to this organism.
Only part of this genome's gene assignments is listed here.
Class: Metabolism > Nucleotide metabolism

## De novo purine biosynthesis, PRPP + glutamine => IMP (module M00048, complete in this genome)
1) 5-Phospho-alpha-D-ribose 1-diphosphate + L-Glutamine => 5-Phosphoribosylamine. 5-Phosphoribosylamine + Diphosphate + L-Glutamate <=> L-Glutamine + 5-Phospho-alpha-D-ribose 1-diphosphate + H2O (R01072, EC 2.4.2.14). Catalysed by amidophosphoribosyltransferase: AW14_04755.
2) 5-Phosphoribosylamine => 5'-Phosphoribosylglycinamide. ATP + 5-Phosphoribosylamine + Glycine <=> ADP + Orthophosphate + 5'-Phosphoribosylglycinamide (R04144, EC 6.3.4.13). Catalysed by phosphoribosylamine---glycine ligase: AW14_03620, AW14_08635.
3) 5'-Phosphoribosylglycinamide => 5'-Phosphoribosyl-N-formylglycinamide. 10-Formyltetrahydrofolate + 5'-Phosphoribosylglycinamide <=> Tetrahydrofolate + 5'-Phosphoribosyl-N-formylglycinamide (R04325, EC 2.1.2.2). Catalysed by phosphoribosylglycinamide formyltransferase 1: AW14_04740.
4) 5'-Phosphoribosyl-N-formylglycinamide => 2-(Formamido)-N1-(5'-phosphoribosyl)acetamidine. ATP + 5'-Phosphoribosyl-N-formylglycinamide + L-Glutamine + H2O <=> ADP + Orthophosphate + 2-(Formamido)-N1-(5'-phosphoribosyl)acetamidine + L-Glutamate (R04463, EC 6.3.5.3). Catalysed by phosphoribosylformylglycinamidine synthase: AW14_07330.
5) 2-(Formamido)-N1-(5'-phosphoribosyl)acetamidine => Aminoimidazole ribotide. ATP + 2-(Formamido)-N1-(5'-phosphoribosyl)acetamidine <=> ADP + Orthophosphate + Aminoimidazole ribotide (R04208, EC 6.3.3.1). Catalysed by phosphoribosylformylglycinamidine cyclo-ligase: AW14_14505.
6) Aminoimidazole ribotide => 5-Carboxyamino-1-(5-phospho-D-ribosyl)imidazole. ATP + Aminoimidazole ribotide + HCO3- <=> ADP + Orthophosphate + 5-Carboxyamino-1-(5-phospho-D-ribosyl)imidazole (R07404, EC 6.3.4.18). Catalysed by 5-(carboxyamino)imidazole ribonucleotide synthase: AW14_01365.
7) 5-Carboxyamino-1-(5-phospho-D-ribosyl)imidazole <=> 1-(5-Phospho-D-ribosyl)-5-amino-4-imidazolecarboxylate (R07405, EC 5.4.99.18). Catalysed by 5-(carboxyamino)imidazole ribonucleotide mutase: AW14_01370.
8) 1-(5-Phospho-D-ribosyl)-5-amino-4-imidazolecarboxylate <=> 1-(5'-Phosphoribosyl)-5-amino-4-(N-succinocarboxamide)-imidazole. ATP + 1-(5-Phospho-D-ribosyl)-5-amino-4-imidazolecarboxylate + L-Aspartate <=> ADP + Orthophosphate + 1-(5'-Phosphoribosyl)-5-amino-4-(N-succinocarboxamide)-imidazole (R04591, EC 6.3.2.6). Catalysed by phosphoribosylaminoimidazole-succinocarboxamide synthase: AW14_10145.
9) 1-(5'-Phosphoribosyl)-5-amino-4-(N-succinocarboxamide)-imidazole <=> 1-(5'-Phosphoribosyl)-5-amino-4-imidazolecarboxamide. 1-(5'-Phosphoribosyl)-5-amino-4-(N-succinocarboxamide)-imidazole <=> Fumarate + 1-(5'-Phosphoribosyl)-5-amino-4-imidazolecarboxamide (R04559, EC 4.3.2.2). Catalysed by adenylosuccinate lyase: AW14_07530.
10) 1-(5'-Phosphoribosyl)-5-amino-4-imidazolecarboxamide => 1-(5'-Phosphoribosyl)-5-formamido-4-imidazolecarboxamide. 10-Formyltetrahydrofolate + 1-(5'-Phosphoribosyl)-5-amino-4-imidazolecarboxamide <=> Tetrahydrofolate + 1-(5'-Phosphoribosyl)-5-formamido-4-imidazolecarboxamide (R04560, EC 2.1.2.3). Catalysed by phosphoribosylaminoimidazolecarboxamide formyltransferase / IMP cyclohydrolase: AW14_06390.
11) 1-(5'-Phosphoribosyl)-5-formamido-4-imidazolecarboxamide <=> IMP. IMP + H2O <=> 1-(5'-Phosphoribosyl)-5-formamido-4-imidazolecarboxamide (R01127, EC 3.5.4.10). Catalysed by phosphoribosylaminoimidazolecarboxamide formyltransferase / IMP cyclohydrolase: AW14_06390.

## Guanine ribonucleotide biosynthesis, IMP => GDP,GTP (module M00050, complete in this genome)
1) IMP => Xanthosine 5'-phosphate. IMP + NAD+ + H2O <=> Xanthosine 5'-phosphate + NADH + H+ (R01130, EC 1.1.1.205). Catalysed by IMP dehydrogenase: AW14_09605.
2) Xanthosine 5'-phosphate => GMP. ATP + Xanthosine 5'-phosphate + Ammonia <=> AMP + Diphosphate + GMP (R01230, EC 6.3.5.2). Catalysed by GMP synthase (glutamine-hydrolysing): guaA (AW14_10690). Alternatively: ATP + Xanthosine 5'-phosphate + L-Glutamine + H2O <=> AMP + Diphosphate + GMP + L-Glutamate (R01231, EC 6.3.5.2). Catalysed by GMP synthase (glutamine-hydrolysing): guaA.
3) GMP <=> GDP. ATP + GMP <=> ADP + GDP (R00332, EC 2.7.4.8). Catalysed by guanylate kinase: AW14_04585.
4) GDP <=> GTP. ATP + GDP <=> ADP + GTP (R00330, EC 2.7.4.6). Catalysed by nucleoside-diphosphate kinase: AW14_08670.

## Adenine ribonucleotide biosynthesis, IMP => ADP,ATP (module M00049, complete in this genome)
1) IMP => N6-(1,2-Dicarboxyethyl)-AMP. GTP + IMP + L-Aspartate <=> GDP + Orthophosphate + N6-(1,2-Dicarboxyethyl)-AMP (R01135, EC 6.3.4.4). Catalysed by adenylosuccinate synthase: AW14_09705.
2) N6-(1,2-Dicarboxyethyl)-AMP => AMP. N6-(1,2-Dicarboxyethyl)-AMP <=> Fumarate + AMP (R01083, EC 4.3.2.2). Catalysed by adenylosuccinate lyase: AW14_07530.
3) AMP <=> ADP. ATP + AMP <=> 2 ADP (R00127, EC 2.7.4.3). Catalysed by adenylate kinase: AW14_01360.
4) ADP <=> ATP. ATP + NDP <=> ADP + Nucleoside triphosphate (R00331, EC 2.7.4.6). Catalysed by nucleoside-diphosphate kinase: AW14_08670.

## Deoxyribonucleotide biosynthesis, ADP/GDP/CDP/UDP => dATP/dGTP/dCTP/dUTP (module M00053, complete in this genome)
1) ADP => dADP. dADP + Thioredoxin disulfide + H2O <=> Thioredoxin + ADP (R02017, EC 1.17.4.1). Catalysed by ribonucleoside-diphosphate reductase alpha chain: AW14_04115, AW14_14495; ribonucleoside-diphosphate reductase beta chain: AW14_04125.
2) dADP <=> dATP. ATP + dADP <=> ADP + dATP (R01137, EC 2.7.4.6). Catalysed by nucleoside-diphosphate kinase: AW14_08670.
3) New starting compound: GDP => dGDP. dGDP + Thioredoxin disulfide + H2O <=> GDP + Thioredoxin (R02019, EC 1.17.4.1). Catalysed by ribonucleoside-diphosphate reductase alpha chain: AW14_04115, AW14_14495; ribonucleoside-diphosphate reductase beta chain: AW14_04125.
4) dGDP <=> dGTP. ATP + dGDP <=> ADP + dGTP (R01857, EC 2.7.4.6). Catalysed by nucleoside-diphosphate kinase: AW14_08670.
5) New starting compound: CDP => dCDP. dCDP + Thioredoxin disulfide + H2O <=> Thioredoxin + CDP (R02024, EC 1.17.4.1). Catalysed by ribonucleoside-diphosphate reductase alpha chain: AW14_04115, AW14_14495; ribonucleoside-diphosphate reductase beta chain: AW14_04125.
6) dCDP => dCTP. ATP + dCDP <=> ADP + dCTP (R02326, EC 2.7.4.6). Catalysed by nucleoside-diphosphate kinase: AW14_08670.
7) New starting compound: UDP => dUDP. dUDP + Thioredoxin disulfide + H2O <=> Thioredoxin + UDP (R02018, EC 1.17.4.1). Catalysed by ribonucleoside-diphosphate reductase alpha chain: AW14_04115, AW14_14495; ribonucleoside-diphosphate reductase beta chain: AW14_04125.
8) dUDP => dUTP. ATP + dUDP <=> ADP + dUTP (R02331, EC 2.7.4.6). Catalysed by nucleoside-diphosphate kinase: AW14_08670.

## Guanine ribonucleotide degradation, GMP => Urate (module M00959, partly present)
1) GMP => Guanosine. GMP + H2O <=> Guanosine + Orthophosphate (R01227, EC 3.1.3.5). Catalysed by 5'-nucleotidase: AW14_13865; 5'/3'-nucleotidase: AW14_00180.
2) Guanosine <=> Guanine. Guanosine + Orthophosphate <=> Guanine + alpha-D-Ribose 1-phosphate (R02147, EC 2.4.2.1). Catalysed by purine-nucleoside phosphorylase: AW14_01600; purine-nucleoside phosphorylase: AW14_11115; purine/pyrimidine-nucleoside phosphorylase: AW14_04095.
3) Guanine => Xanthine. Reaction R01676.
4) Xanthine => Urate. Reaction R02103 or R02107.

## Further reactions
- IMP => Inosine. IMP + H2O <=> Inosine + Orthophosphate (R01126, EC 3.1.3.5). Catalysed by 5'-nucleotidase: AW14_13865; 5'/3'-nucleotidase: AW14_00180.
- AMP => Adenosine. AMP + H2O <=> Adenosine + Orthophosphate (R00183, EC 3.1.3.5). Catalysed by 5'-nucleotidase: AW14_13865; 5'/3'-nucleotidase: AW14_00180.
- Inosine <=> Hypoxanthine. Inosine + Orthophosphate <=> Hypoxanthine + alpha-D-Ribose 1-phosphate (R01863, EC 2.4.2.1). Catalysed by purine-nucleoside phosphorylase: AW14_01600; purine-nucleoside phosphorylase: AW14_11115; purine/pyrimidine-nucleoside phosphorylase: AW14_04095.
- D-Ribose 5-phosphate => 5-Phospho-alpha-D-ribose 1-diphosphate. ATP + D-Ribose 5-phosphate <=> AMP + 5-Phospho-alpha-D-ribose 1-diphosphate (R01049, EC 2.7.6.1). Catalysed by ribose-phosphate pyrophosphokinase: AW14_04455.
- Adenine => Hypoxanthine. Adenine + H2O <=> Hypoxanthine + Ammonia (R01244, EC 3.5.4.2). Catalysed by adenine deaminase: AW14_10915.
- Adenine <=> Deoxyadenosine. Deoxyadenosine + Orthophosphate <=> Adenine + 2-Deoxy-D-ribose 1-phosphate (R02557, EC 2.4.2.1). Catalysed by purine-nucleoside phosphorylase: AW14_01600; purine-nucleoside phosphorylase: AW14_11115.
- Deoxyadenosine => dAMP. ATP + Deoxyadenosine <=> ADP + dAMP (R02089, EC 2.7.1.76). Catalysed by deoxyadenosine/deoxycytidine kinase: AW14_05925.
- dAMP <=> dADP. ATP + dAMP <=> ADP + dADP (R01547, EC 2.7.4.3). Catalysed by adenylate kinase: AW14_01360.
- dAMP <=> Deoxyadenosine. dAMP + H2O <=> Deoxyadenosine + Orthophosphate (R02088, EC 3.1.3.5). Catalysed by 5'-nucleotidase: AW14_13865; 5'/3'-nucleotidase: AW14_00180.
- Deoxyinosine <=> Hypoxanthine. Deoxyinosine + Orthophosphate <=> Hypoxanthine + 2-Deoxy-D-ribose 1-phosphate (R02748, EC 2.4.2.1). Catalysed by purine-nucleoside phosphorylase: AW14_01600; purine-nucleoside phosphorylase: AW14_11115.
- Adenosine <=> Adenine. Adenosine + Orthophosphate <=> Adenine + alpha-D-Ribose 1-phosphate (R01561, EC 2.4.2.1). Catalysed by purine-nucleoside phosphorylase: AW14_01600; purine-nucleoside phosphorylase: AW14_11115; purine/pyrimidine-nucleoside phosphorylase: AW14_04095.
- Xanthosine 5'-phosphate => Xanthosine. Xanthosine 5'-phosphate + H2O <=> Xanthosine + Orthophosphate (R02719, EC 3.1.3.5). Catalysed by 5'-nucleotidase: AW14_13865; 5'/3'-nucleotidase: AW14_00180.
- Xanthosine <=> Xanthine. Xanthosine + Orthophosphate <=> Xanthine + alpha-D-Ribose 1-phosphate (R02297, EC 2.4.2.1). Catalysed by purine-nucleoside phosphorylase: AW14_01600; purine-nucleoside phosphorylase: AW14_11115; purine/pyrimidine-nucleoside phosphorylase: AW14_04095.
- GMP => IMP. IMP + Ammonia + NADP+ <=> GMP + NADPH + H+ (R01134, EC 1.7.1.7). Catalysed by GMP reductase: AW14_11395.
- dGTP => dGMP. dGTP + H2O <=> dGMP + Diphosphate (R01855, EC 3.6.1.-). Catalysed by XTP/dITP diphosphohydrolase: AW14_09720.
- dGMP <=> Deoxyguanosine. dGMP + H2O <=> Deoxyguanosine + Orthophosphate (R01968, EC 3.1.3.5). Catalysed by 5'-nucleotidase: AW14_13865; 5'/3'-nucleotidase: AW14_00180.
- dGMP <=> dGDP. ATP + dGMP <=> ADP + dGDP (R02090, EC 2.7.4.8). Catalysed by guanylate kinase: AW14_04585.
- N6-Succino-2-amino-2'-deoxyadenylate => dZMP. N6-Succino-2-amino-2'-deoxyadenylate <=> dZMP + Fumarate (R12851, EC 4.3.2.2). Catalysed by adenylosuccinate lyase: AW14_07530.
- dZMP => dZDP. dZMP + ATP <=> dZDP + ADP (R12852, EC 2.7.4.8). Catalysed by guanylate kinase: AW14_04585.
- dZDP => dZTP. dZDP + ATP <=> dZTP + ADP (R12853, EC 2.7.4.6). Catalysed by nucleoside-diphosphate kinase: AW14_08670.
- Deoxyguanosine <=> Guanine. Deoxyguanosine + Orthophosphate <=> Guanine + 2-Deoxy-D-ribose 1-phosphate (R01969, EC 2.4.2.1). Catalysed by purine-nucleoside phosphorylase: AW14_01600; purine-nucleoside phosphorylase: AW14_11115.
- dGTP => Deoxyguanosine. dGTP + H2O <=> Deoxyguanosine + Triphosphate (R01856, EC 3.1.5.1). Catalysed by dGTPase: AW14_04060.
- GTP => Guanosine 3'-diphosphate 5'-triphosphate. ATP + GTP <=> AMP + Guanosine 3'-diphosphate 5'-triphosphate (R00429, EC 2.7.6.5). Catalysed by GTP diphosphokinase / guanosine-3',5'-bis(diphosphate) 3'-diphosphatase: AW14_09715.
- Guanosine 3'-diphosphate 5'-triphosphate <=> Guanosine 3',5'-bis(diphosphate). Guanosine 3'-diphosphate 5'-triphosphate + H2O <=> Guanosine 3',5'-bis(diphosphate) + Orthophosphate (R03409, EC 3.6.1.11, 3.6.1.40). Catalysed by exopolyphosphatase / guanosine-5'-triphosphate,3'-diphosphate pyrophosphatase: AW14_11235.
- Guanosine 3',5'-bis(diphosphate) <=> GDP. Guanosine 3',5'-bis(diphosphate) + H2O <=> GDP + Diphosphate (R00336, EC 3.1.7.2). Catalysed by GTP diphosphokinase / guanosine-3',5'-bis(diphosphate) 3'-diphosphatase: AW14_09715.
- IDP <=> ITP. ATP + IDP <=> ADP + ITP (R00722, EC 2.7.4.6). Catalysed by nucleoside-diphosphate kinase: AW14_08670.
- ITP => IMP. ITP + H2O <=> IMP + Diphosphate (R00720, EC 3.6.1.66). Catalysed by XTP/dITP diphosphohydrolase: AW14_09720.
- alpha-D-Ribose 1-phosphate <=> D-Ribose 5-phosphate (R01057, EC 5.4.2.2). Catalysed by phosphoglucomutase: AW14_07365.
- XTP => Xanthosine 5'-phosphate. XTP + H2O <=> Xanthosine 5'-phosphate + Diphosphate (R02720, EC 3.6.1.66). Catalysed by XTP/dITP diphosphohydrolase: AW14_09720.
- dIDP <=> dITP. ATP + dIDP <=> ADP + dITP (R03530, EC 2.7.4.6). Catalysed by nucleoside-diphosphate kinase: AW14_08670.
- dITP => 2'-Deoxyinosine 5'-phosphate. dITP + H2O <=> 2'-Deoxyinosine 5'-phosphate + Diphosphate (R03531, EC 3.6.1.66). Catalysed by XTP/dITP diphosphohydrolase: AW14_09720.
- 3'-AMP => Adenosine. 3'-AMP + H2O <=> Adenosine + Orthophosphate (R01562, EC 3.1.3.6). Catalysed by 5'/3'-nucleotidase: AW14_00180.
- Guanosine 3'-phosphate => Guanosine. Guanosine 3'-phosphate + H2O <=> Guanosine + Orthophosphate (R02148, EC 3.1.3.6). Catalysed by 5'/3'-nucleotidase: AW14_00180.
- Sulfate => Adenylyl sulfate. ATP + Sulfate <=> Diphosphate + Adenylyl sulfate (R00529, EC 2.7.7.4). Catalysed by sulfate adenylyltransferase subunit 1: AW14_06105; sulfate adenylyltransferase subunit 2: AW14_06100.
- Adenylyl sulfate => 3'-Phosphoadenylyl sulfate. ATP + Adenylyl sulfate <=> ADP + 3'-Phosphoadenylyl sulfate (R00509, EC 2.7.1.25). Catalysed by adenylylsulfate kinase: AW14_09330.

## Modules complete in this genome
- De novo purine biosynthesis, PRPP + glutamine => IMP (M00048)
- Adenine ribonucleotide biosynthesis, IMP => ADP,ATP (M00049)
- Guanine ribonucleotide biosynthesis, IMP => GDP,GTP (M00050)
- Deoxyribonucleotide biosynthesis, ADP/GDP/CDP/UDP => dATP/dGTP/dCTP/dUTP (M00053)
- PRPP biosynthesis, ribose-5P => PRPP (M00005)
